Organism: Physcomitrium patens
Source: MapMan bin assignment (MapMan store resource 542)

Metal cation transporter (5):
pp3c11_26180v3.1, pp3c16_7270v3.1, pp3c20_1770v3.1, pp3c25_40v3.1, pp3c2_34540v3.1

Metal cation transporter (2):
pp3c20_17480v3.1 pp3c23_5510v3.1

Iron cation transporter (2):
pp3c11_26180v3.1, pp3c20_1770v3.1

MapMan bin: Solute transport > carrier-mediated transport > VIT family
Identifier: 24.2.12
Parent bin: Solute transport > carrier-mediated transport
Child terms with annotated genes: Solute transport > carrier-mediated transport > VIT family > metal cation transporter (VIT) (5); Solute transport > carrier-mediated transport > VIT family > metal cation transporter (MEB) (2); Solute transport > carrier-mediated transport > VIT family > iron cation transporter (VTL) (2)
